One subsystem of Path2Models BMID000000141419, a genome-scale metabolic model of Plasmodium yoelii yoelii 17XNL: 2 reactions and 2 genes.
The model assigns no subsystems; reactions are grouped by the KEGG pathway of their KEGG reaction, so a group may be only a fragment of its pathway. Arrows are two-way because the pipeline did not curate directions.

1. Acetyl-CoA:acetyl-CoA C-acetyltransferase, EC 2.3.1.16, 2.3.1.9
   CoA + acetoacetyl-CoA(4-) <-> 2 acetyl-CoA(4-)  (intracellular)
   Genes: PY01991
   KEGG R00238

2. 2-oxoadipate dehydrogenase complex, EC 1.2.1.52, 1.2.4.2, 1.8.1.4, 2.3.1.61
   CoA + 2-oxoadipate(2-) + NAD(+) <-> NADH(2-) + CO(2) + glutaryl-CoA(5-)  (intracellular)
   Genes: PY02421
   KEGG R01933

Genes: PY01991, PY02421

Subsystem: Tryptophan metabolism